4 hydroxyphenylacetate catabolism in Mangrovibacter phragmitis MP23
Subsystem of EMBL GEMs Mangrovibacter phragmitis MP23, a genome-scale metabolic model of Mangrovibacter phragmitis MP23. It holds 7 reactions and 8 genes.
The model file names no subsystems; reactions are grouped by the subsystem or pathway that their identifiers have in BiGG, VMH, KEGG or MetaCyc, so a group may be only a fragment of its pathway.

1. 4 hydroxyphenylacetate 3 monooxygenase FADH2 (4HOXPACMOF), EC 1.14.14.9
   FADH2 + O2 + 4-Hydroxyphenylacetate → FAD + H2O + 3-4-Dihydroxyphenylacetate  (cytosol)
   Genes: WP_064594867.1

2. 3 4 dihydroxyphenylacetate 2 3 dioxygenase (DHPDO), EC 1.13.11.15
   O2 + 3-4-Dihydroxyphenylacetate → H+ + 2-Hydroxy-5-carboxymethylmuconate-Semialdehyde  (cytosol)
   Genes: WP_064594857.1

3. 5 carboxymethyl 2 hydroxymuconate delta isomerase (CMHMI), EC 5.3.3.10
   5-Carboxymethyl-2-hydroxymuconate → 5-Carboxy-2-oxohept-3-enedioate  (cytosol)
   Genes: WP_064594860.1

4. 5 carboxy 2 oxohept 3 enedioate decarboxylation (OPTCCL)
   H+ + 5-Carboxy-2-oxohept-3-enedioate → CO2 + 2-Hydroxyhepta-2-4-dienedioate  (cytosol)
   Genes: WP_064594079.1 or WP_064596591.1

5. 2hh24dd hydratase (2HH24DDH)
   H2O + 2-Hydroxyhepta-2-4-dienedioate → 4-Hydroxy-2-ketopimelate  (cytosol)
   Genes: WP_064594863.1

6. 4h2kpi Lyase (4H2KPILY), EC 4.1.2.52
   4-Hydroxy-2-ketopimelate → Pyruvate + Succinic semialdehyde  (cytosol)
   Genes: WP_064594865.1

7. 4 hydroxyphenylacetate 3 monooxygenase nadh (HPA3MO), EC 1.14.14.9
   H+ + NADH + O2 + 4-Hydroxyphenylacetate → H2O + NAD+ + 3-4-Dihydroxyphenylacetate  (cytosol)
   Genes: WP_064594867.1 or WP_064594870.1